Clusters of the STRING functional association network
Organism: Anopheles epiroticus
Each line gives the genes, then the name.

A0A182P2V2 (Uncharacterized protein); A0A182P737 (Uncharacterized protein); A0A182PBC0 (Uncharacterized protein); A0A182PGX7 (Costars domain-containing protein); A0A182PM53 (Uncharacterized protein); A0A182PM55 (Uncharacterized protein); A0A182PMV7 (Uncharacterized protein); A0A182PR15 (G_PROTEIN_RECEP_F1_2 domain-containing protein); A0A182PR16 (Uncharacterized protein); A0A182PR17 (Uncharacterized protein); A0A182PR18 (Uncharacterized protein); A0A182PV50 (B30.2/SPRY domain-containing protein); A0A182PVH9 (Uncharacterized protein); A0A182PVV9 (Uncharacterized protein) -> Mixed, incl. Popeye protein, and Peripheral nervous system neuron axonogenesis
A0A182P2V2 (Uncharacterized protein); A0A182P737 (Uncharacterized protein); A0A182PM53 (Uncharacterized protein); A0A182PM55 (Uncharacterized protein); A0A182PV50 (B30.2/SPRY domain-containing protein); A0A182PVH9 (Uncharacterized protein) -> Popeye protein, and Peripheral nervous system neuron axonogenesis
A0A182PFD3 (Signal transducer and activator of transcription); A0A182PHC1 (Uncharacterized protein); A0A182PL03 (Uncharacterized protein); A0A182PTJ1 (Uncharacterized protein); A0A182PTM2 (Uncharacterized protein) -> Interleukin-9 signaling, and 1-phosphatidylinositol-3-kinase regulator activity
A0A182PBC0 (Uncharacterized protein); A0A182PMV7 (Uncharacterized protein); A0A182PR15 (G_PROTEIN_RECEP_F1_2 domain-containing protein); A0A182PR16 (Uncharacterized protein); A0A182PR17 (Uncharacterized protein); A0A182PR18 (Uncharacterized protein) -> Mixed, incl. Kelch motif, and Hematopoietic progenitor cell differentiation
A0A182P4G1 (DH domain-containing protein); A0A182P4G2 (Uncharacterized protein); A0A182P556 (PH domain-containing protein); A0A182P8W8 (Uncharacterized protein); A0A182P9Z2 (Uncharacterized protein); A0A182PAZ3 (Uncharacterized protein); A0A182PAZ4 (Uncharacterized protein); A0A182PAZ5 (Uncharacterized protein); A0A182PD82 (Uncharacterized protein); A0A182PED4 (Uncharacterized protein); A0A182PUD6 (MFS domain-containing protein) -> Mixed, incl. Positive regulation of Rho protein signal transduction, and ADAM Cysteine-Rich Domain
A0A182P556 (PH domain-containing protein); A0A182P9Z2 (Uncharacterized protein); A0A182PAZ3 (Uncharacterized protein); A0A182PAZ4 (Uncharacterized protein); A0A182PAZ5 (Uncharacterized protein); A0A182PD82 (Uncharacterized protein) -> Mixed, incl. Regulation of locomotor rhythm, and Stress fiber
A0A182P1A9 (Uncharacterized protein); A0A182P2U1 (BZIP domain-containing protein); A0A182P369 (Uncharacterized protein); A0A182P3V4 (Uncharacterized protein); A0A182P4B7 (Uncharacterized protein); A0A182P681 (Uncharacterized protein); A0A182P6X0 (Uncharacterized protein); A0A182P7M7 (Uncharacterized protein); A0A182P962 (Uncharacterized protein); A0A182P9S0 (Uncharacterized protein); A0A182PAS0 (Uncharacterized protein); A0A182PC19 (Uncharacterized protein); A0A182PE33 (Uncharacterized protein); A0A182PFH0 (Uncharacterized protein); A0A182PL94 (KxDL domain-containing protein); A0A182PLB3 (Uncharacterized protein); A0A182PP49 (Uncharacterized protein); A0A182PPM5 (SNAPIN protein homolog); A0A182PUU3 (Uncharacterized protein) -> Mixed, incl. BORC complex, and BLOC-1 complex
A0A182P2U1 (BZIP domain-containing protein); A0A182P4B7 (Uncharacterized protein); A0A182P6X0 (Uncharacterized protein); A0A182P7M7 (Uncharacterized protein); A0A182P9S0 (Uncharacterized protein); A0A182PAS0 (Uncharacterized protein); A0A182PC19 (Uncharacterized protein); A0A182PFH0 (Uncharacterized protein); A0A182PL94 (KxDL domain-containing protein); A0A182PPM5 (SNAPIN protein homolog) -> BORC complex, and Tropomyosin
A0A182P4B7 (Uncharacterized protein); A0A182PAS0 (Uncharacterized protein); A0A182PC19 (Uncharacterized protein); A0A182PFH0 (Uncharacterized protein); A0A182PPM5 (SNAPIN protein homolog) -> BORC complex
A0A182P1A9 (Uncharacterized protein); A0A182P3V4 (Uncharacterized protein); A0A182PE33 (Uncharacterized protein); A0A182PLB3 (Uncharacterized protein); A0A182PP49 (Uncharacterized protein) -> Mixed, incl. POT family, and Axon cytoplasm
A0A182P068 (N-acetyltransferase domain-containing protein); A0A182PAQ2 (N-acetyltransferase domain-containing protein); A0A182PEE5 (N-acetyltransferase domain-containing protein); A0A182PEH1 (Uncharacterized protein); A0A182PK53 (N-acetyltransferase domain-containing protein); A0A182PL83 (N-acetyltransferase domain-containing protein); A0A182PL84 (Uncharacterized protein); A0A182PQA1 (Uncharacterized protein); A0A182PQU7 (Uncharacterized protein); A0A182PSF1 (N-acetyltransferase domain-containing protein); A0A182PTR3 (Uncharacterized protein) -> N-terminal protein amino acid acetylation
A0A182P068 (N-acetyltransferase domain-containing protein); A0A182PEH1 (Uncharacterized protein); A0A182PL83 (N-acetyltransferase domain-containing protein); A0A182PL84 (Uncharacterized protein); A0A182PQA1 (Uncharacterized protein); A0A182PSF1 (N-acetyltransferase domain-containing protein) -> NatA complex, and Nascent polypeptide-associated complex subunit alpha-like, UBA domain
A0A182P3N1 (RNase_Zc3h12a domain-containing protein); A0A182P3N2 (Uncharacterized protein); A0A182P3Q4 (Polysacc_synt_4 domain-containing protein); A0A182P4V7 (Uncharacterized protein); A0A182P7X7 (Uncharacterized protein); A0A182PBB0 (Uncharacterized protein); A0A182PCC8 (Macro domain-containing protein); A0A182PCT5 (Uncharacterized protein); A0A182PFD7 (Anoctamin); A0A182PG06 (Uncharacterized protein); A0A182PHQ5 (Uncharacterized protein); A0A182PII5 (Uncharacterized protein); A0A182PJV9 (Uncharacterized protein); A0A182PLD6 (Macro domain-containing protein); A0A182PLD7 (CRAL-TRIO domain-containing protein); A0A182PNV4 (zf-CCHH domain-containing protein); A0A182PT75 (Uncharacterized protein); A0A182PT99 (XK-related protein); A0A182PVC3 (Uncharacterized protein); A0A182PVN5 (Uncharacterized protein) -> Mixed, incl. ADP-ribosylglutamate hydrolase activity, and POLB-Dependent Long Patch Base Excision Repair
A0A182P3N2 (Uncharacterized protein); A0A182P4V7 (Uncharacterized protein); A0A182P7X7 (Uncharacterized protein); A0A182PBB0 (Uncharacterized protein); A0A182PCC8 (Macro domain-containing protein); A0A182PCT5 (Uncharacterized protein); A0A182PLD6 (Macro domain-containing protein); A0A182PLD7 (CRAL-TRIO domain-containing protein); A0A182PNV4 (zf-CCHH domain-containing protein); A0A182PT75 (Uncharacterized protein) -> ADP-ribosylglutamate hydrolase activity, and POLB-Dependent Long Patch Base Excision Repair
A0A182P7X7 (Uncharacterized protein); A0A182PBB0 (Uncharacterized protein); A0A182PCC8 (Macro domain-containing protein); A0A182PNV4 (zf-CCHH domain-containing protein); A0A182PT75 (Uncharacterized protein) -> POLB-Dependent Long Patch Base Excision Repair, and Macro domain
A0A182P0M9 (Uncharacterized protein); A0A182P150 (Uncharacterized protein); A0A182P151 (Uncharacterized protein); A0A182P152 (Uncharacterized protein); A0A182P253 (Uncharacterized protein); A0A182P254 (Uncharacterized protein); A0A182P4Y4 (Uncharacterized protein); A0A182P6T4 (Ig-like domain-containing protein); A0A182P7M0 (Uncharacterized protein); A0A182P7N2 (Uncharacterized protein); A0A182PA14 (Uncharacterized protein); A0A182PA15 (Uncharacterized protein); A0A182PBJ1 (Ig-like domain-containing protein); A0A182PCG7 (Uncharacterized protein); A0A182PFN4 (Ig-like domain-containing protein); A0A182PH16 (Uncharacterized protein); A0A182PH94 (Uncharacterized protein); A0A182PPC5 (Uncharacterized protein); A0A182PQN0 (Uncharacterized protein); A0A182PR46 (Uncharacterized protein); A0A182PT15 (Uncharacterized protein); A0A182PW21 (Ig-like domain-containing protein) -> Mixed, incl. Transmembrane receptor protein phosphatase activity, and Protein tyrosine phosphatase, catalytic domain
A0A182P0M9 (Uncharacterized protein); A0A182P150 (Uncharacterized protein); A0A182P151 (Uncharacterized protein); A0A182P152 (Uncharacterized protein); A0A182P253 (Uncharacterized protein); A0A182P254 (Uncharacterized protein); A0A182P4Y4 (Uncharacterized protein); A0A182P6T4 (Ig-like domain-containing protein); A0A182P7N2 (Uncharacterized protein); A0A182PBJ1 (Ig-like domain-containing protein); A0A182PCG7 (Uncharacterized protein); A0A182PFN4 (Ig-like domain-containing protein); A0A182PH16 (Uncharacterized protein); A0A182PR46 (Uncharacterized protein); A0A182PT15 (Uncharacterized protein); A0A182PW21 (Ig-like domain-containing protein) -> Mixed, incl. Protein tyrosine phosphatase, catalytic domain, and LAR-interacting protein, Liprin
A0A182P3Q4 (Polysacc_synt_4 domain-containing protein); A0A182PG06 (Uncharacterized protein); A0A182PHQ5 (Uncharacterized protein); A0A182PVC3 (Uncharacterized protein); A0A182PVN5 (Uncharacterized protein) -> Mixed, incl. Dendrite extension, and Tubulin-tyrosine ligase family
A0A182P150 (Uncharacterized protein); A0A182P151 (Uncharacterized protein); A0A182P152 (Uncharacterized protein); A0A182P254 (Uncharacterized protein); A0A182P6T4 (Ig-like domain-containing protein); A0A182PBJ1 (Ig-like domain-containing protein); A0A182PFN4 (Ig-like domain-containing protein); A0A182PR46 (Uncharacterized protein); A0A182PT15 (Uncharacterized protein); A0A182PW21 (Ig-like domain-containing protein) -> Transmembrane receptor protein phosphatase activity, and Neurotrophin receptor activity
A0A182NZC1 (Uncharacterized protein); A0A182NZC2 (Headcase domain-containing protein); A0A182NZC3 (Uncharacterized protein); A0A182P1S1 (RF_PROK_I domain-containing protein); A0A182P328 (BHLH domain-containing protein); A0A182P336 (Uncharacterized protein); A0A182P3D3 (RING-type domain-containing protein); A0A182P582 (FSH1 domain-containing protein); A0A182P710 (Uncharacterized protein); A0A182PAJ1 (Uncharacterized protein); A0A182PC53 (Uncharacterized protein); A0A182PCM7 (Uncharacterized protein); A0A182PEQ0 (Uncharacterized protein); A0A182PK93 (Uncharacterized protein); A0A182PN58 (ANK_REP_REGION domain-containing protein); A0A182PN98 (CTP_transf_like domain-containing protein); A0A182PU13 (Uncharacterized protein); A0A182PU14 (BHLH domain-containing protein); A0A182PVP4 (DUF89 domain-containing protein) -> Mixed, incl. Coenzyme A biosynthetic process, and Headcase protein
A0A182NZC1 (Uncharacterized protein); A0A182NZC2 (Headcase domain-containing protein); A0A182NZC3 (Uncharacterized protein); A0A182P328 (BHLH domain-containing protein); A0A182P336 (Uncharacterized protein); A0A182P582 (FSH1 domain-containing protein); A0A182PAJ1 (Uncharacterized protein); A0A182PC53 (Uncharacterized protein); A0A182PEQ0 (Uncharacterized protein); A0A182PK93 (Uncharacterized protein); A0A182PN98 (CTP_transf_like domain-containing protein); A0A182PU13 (Uncharacterized protein); A0A182PU14 (BHLH domain-containing protein); A0A182PVP4 (DUF89 domain-containing protein) -> Mixed, incl. Coenzyme A biosynthetic process, and Headcase protein
A0A182PAJ1 (Uncharacterized protein); A0A182PC53 (Uncharacterized protein); A0A182PK93 (Uncharacterized protein); A0A182PN98 (CTP_transf_like domain-containing protein); A0A182PVP4 (DUF89 domain-containing protein) -> Coenzyme A biosynthetic process
A0A182P150 (Uncharacterized protein); A0A182P151 (Uncharacterized protein); A0A182P152 (Uncharacterized protein); A0A182P254 (Uncharacterized protein); A0A182PW21 (Ig-like domain-containing protein) -> Hematopoietic stem cell homeostasis, and Neurotrophin receptor activity
A0A182NZC1 (Uncharacterized protein); A0A182NZC2 (Headcase domain-containing protein); A0A182NZC3 (Uncharacterized protein); A0A182PEQ0 (Uncharacterized protein); A0A182PU13 (Uncharacterized protein) -> Headcase protein, and Regulation of cell maturation
A0A182P084 (Uncharacterized protein); A0A182P1C3 (Uncharacterized protein); A0A182P1V6 (Uncharacterized protein); A0A182P1Y2 (Uncharacterized protein); A0A182P439 (Uncharacterized protein); A0A182P440 (Uncharacterized protein); A0A182P7P1 (Uncharacterized protein); A0A182PAR7 (PPP1R35_C domain-containing protein); A0A182PE57 (Uncharacterized protein); A0A182PER9 (Uncharacterized protein); A0A182PEU0 (Uncharacterized protein); A0A182PFX8 (Uncharacterized protein); A0A182PH01 (Uncharacterized protein); A0A182PI79 (Uncharacterized protein); A0A182PLB6 (Lipase_GDSL domain-containing protein); A0A182PLB8 (Lipase_GDSL domain-containing protein); A0A182PLB9 (Lipase_GDSL domain-containing protein); A0A182PNX4 (Uncharacterized protein); A0A182PPX7 (Uncharacterized protein); A0A182PQQ3 (Uncharacterized protein); A0A182PQQ4 (Uncharacterized protein); A0A182PRB3 (ETS domain-containing protein); A0A182PRL2 (Heme peroxidase 1); A0A182PTX8 (LRRNT domain-containing protein); A0A182PTX9 (Uncharacterized protein); A0A182PTY0 (Uncharacterized protein); A0A182PU29 (Heme peroxidase 2); A0A182PUE0 (Uncharacterized protein); A0A182PUT0 (Uncharacterized protein); A0A182PUT1 (Uncharacterized protein); A0A182PV35 (Uncharacterized protein) -> Animal haem peroxidase, and Lysophospholipase activity
A0A182P084 (Uncharacterized protein); A0A182P1C3 (Uncharacterized protein); A0A182P1V6 (Uncharacterized protein); A0A182P439 (Uncharacterized protein); A0A182P440 (Uncharacterized protein); A0A182P7P1 (Uncharacterized protein); A0A182PAR7 (PPP1R35_C domain-containing protein); A0A182PE57 (Uncharacterized protein); A0A182PEU0 (Uncharacterized protein); A0A182PFX8 (Uncharacterized protein); A0A182PI79 (Uncharacterized protein); A0A182PLB6 (Lipase_GDSL domain-containing protein); A0A182PLB9 (Lipase_GDSL domain-containing protein); A0A182PNX4 (Uncharacterized protein); A0A182PQQ3 (Uncharacterized protein); A0A182PQQ4 (Uncharacterized protein); A0A182PRL2 (Heme peroxidase 1); A0A182PTX8 (LRRNT domain-containing protein); A0A182PTX9 (Uncharacterized protein); A0A182PTY0 (Uncharacterized protein); A0A182PU29 (Heme peroxidase 2); A0A182PUE0 (Uncharacterized protein); A0A182PUT0 (Uncharacterized protein); A0A182PUT1 (Uncharacterized protein); A0A182PV35 (Uncharacterized protein) -> Animal haem peroxidase, and Lysophospholipase activity
A0A182P084 (Uncharacterized protein); A0A182P1C3 (Uncharacterized protein); A0A182P1V6 (Uncharacterized protein); A0A182P439 (Uncharacterized protein); A0A182PAR7 (PPP1R35_C domain-containing protein); A0A182PEU0 (Uncharacterized protein); A0A182PFX8 (Uncharacterized protein); A0A182PI79 (Uncharacterized protein); A0A182PLB6 (Lipase_GDSL domain-containing protein); A0A182PLB9 (Lipase_GDSL domain-containing protein); A0A182PNX4 (Uncharacterized protein); A0A182PQQ4 (Uncharacterized protein); A0A182PRL2 (Heme peroxidase 1); A0A182PTX8 (LRRNT domain-containing protein); A0A182PTX9 (Uncharacterized protein); A0A182PTY0 (Uncharacterized protein); A0A182PU29 (Heme peroxidase 2); A0A182PUE0 (Uncharacterized protein); A0A182PUT0 (Uncharacterized protein); A0A182PUT1 (Uncharacterized protein) -> Animal haem peroxidase, and Lysophospholipase activity
A0A182P1V6 (Uncharacterized protein); A0A182P439 (Uncharacterized protein); A0A182PEU0 (Uncharacterized protein); A0A182PFX8 (Uncharacterized protein); A0A182PLB6 (Lipase_GDSL domain-containing protein); A0A182PLB9 (Lipase_GDSL domain-containing protein); A0A182PNX4 (Uncharacterized protein); A0A182PQQ4 (Uncharacterized protein); A0A182PU29 (Heme peroxidase 2); A0A182PUE0 (Uncharacterized protein); A0A182PUT0 (Uncharacterized protein) -> Lysophospholipase activity, and Animal haem peroxidase
A0A182PEU0 (Uncharacterized protein); A0A182PFX8 (Uncharacterized protein); A0A182PLB6 (Lipase_GDSL domain-containing protein); A0A182PLB9 (Lipase_GDSL domain-containing protein); A0A182PNX4 (Uncharacterized protein); A0A182PQQ4 (Uncharacterized protein) -> Lysophospholipase activity, and Retromer complex binding
A0A182P084 (Uncharacterized protein); A0A182P1C3 (Uncharacterized protein); A0A182PRL2 (Heme peroxidase 1); A0A182PTX9 (Uncharacterized protein); A0A182PTY0 (Uncharacterized protein) -> Haem peroxidase superfamily
A0A182P1Y2 (Uncharacterized protein); A0A182PH01 (Uncharacterized protein); A0A182PLB8 (Lipase_GDSL domain-containing protein); A0A182PPX7 (Uncharacterized protein); A0A182PRB3 (ETS domain-containing protein) -> Mixed, incl. GDSL-like Lipase/Acylhydrolase, and Chitin-based cuticle attachment to epithelium
A0A182NZT2 (Uncharacterized protein); A0A182P071 (Uncharacterized protein); A0A182P0D4 (Neprilysin, neutral endopeptidase 3); A0A182P115 (EamA domain-containing protein); A0A182P193 (Uncharacterized protein); A0A182P2T7 (DPPIV_N domain-containing protein); A0A182P2T8 (Uncharacterized protein); A0A182P2Z4 (Uncharacterized protein); A0A182P3X2 (Uncharacterized protein); A0A182P412 (Uncharacterized protein); A0A182P4A3 (Uncharacterized protein); A0A182P4C9 (Neprilysin, neutral endopeptidase 1); A0A182P6M3 (Leishmanolysin-like peptidase); A0A182P744 (Uncharacterized protein); A0A182P7W1 (TPT domain-containing protein); A0A182P8Q9 (Ubiquinone biosynthesis protein COQ4 homolog, mitochondrial); A0A182P8U0 (Josephin domain-containing protein); A0A182P914 (Uncharacterized protein); A0A182P9R2 (Neprilysin, neutral endopeptidase 2); A0A182PA61 (TPT domain-containing protein); A0A182PBU5 (Uncharacterized protein); A0A182PCB4 (Aminopeptidase); A0A182PDU8 (Uncharacterized protein); A0A182PE34 (Uncharacterized protein); A0A182PFR3 (Uncharacterized protein); A0A182PH34 (Uncharacterized protein); A0A182PH77 (G_PROTEIN_RECEP_F2_4 domain-containing protein); A0A182PH78 (G_PROTEIN_RECEP_F2_3 domain-containing protein); A0A182PHX6 (Uncharacterized protein); A0A182PJ06 (Uncharacterized protein); A0A182PKY7 (Uncharacterized protein); A0A182PL08 (AMP_N domain-containing protein); A0A182PLX1 (PC4 domain-containing protein); A0A182PMV6 (M16C_associated domain-containing protein); A0A182PN92 (G_PROTEIN_RECEP_F2_4 domain-containing protein); A0A182PN93 (Uncharacterized protein); A0A182PN94 (Uncharacterized protein); A0A182PNP2 (Uncharacterized protein); A0A182PNQ4 (Uncharacterized protein); A0A182PNV0 (Uncharacterized protein); A0A182PP06 (AMP_N domain-containing protein); A0A182PP07 (Uncharacterized protein); A0A182PP50 (TPT domain-containing protein); A0A182PP67 (Uncharacterized protein); A0A182PPN8 (Uncharacterized protein); A0A182PQ92 (HIT domain-containing protein); A0A182PR10 (Uncharacterized protein); A0A182PRA0 (Uncharacterized protein); A0A182PRG4 (Peptidase_M13_N domain-containing protein); A0A182PRW0 (Uncharacterized protein); A0A182PSG3 (THAP-type domain-containing protein); A0A182PT83 (Peptidase_M3 domain-containing protein); A0A182PTH8 (Peptidase_S9 domain-containing protein); A0A182PUL1 (Uncharacterized protein); A0A182PV49 (Uncharacterized protein); A0A182PVC9 (GYF domain-containing protein); A0A182PWH1 (Uncharacterized protein); A0A182PY73 (Uncharacterized protein) -> Mixed, incl. Carbohydrate derivative transport, and Calcitonin receptor activity
A0A182P0D4 (Neprilysin, neutral endopeptidase 3); A0A182P115 (EamA domain-containing protein); A0A182P193 (Uncharacterized protein); A0A182P2T7 (DPPIV_N domain-containing protein); A0A182P2T8 (Uncharacterized protein); A0A182P2Z4 (Uncharacterized protein); A0A182P3X2 (Uncharacterized protein); A0A182P412 (Uncharacterized protein); A0A182P4C9 (Neprilysin, neutral endopeptidase 1); A0A182P6M3 (Leishmanolysin-like peptidase); A0A182P744 (Uncharacterized protein); A0A182P8U0 (Josephin domain-containing protein); A0A182P9R2 (Neprilysin, neutral endopeptidase 2); A0A182PBU5 (Uncharacterized protein); A0A182PCB4 (Aminopeptidase); A0A182PDU8 (Uncharacterized protein); A0A182PFR3 (Uncharacterized protein); A0A182PH77 (G_PROTEIN_RECEP_F2_4 domain-containing protein); A0A182PH78 (G_PROTEIN_RECEP_F2_3 domain-containing protein); A0A182PKY7 (Uncharacterized protein); A0A182PL08 (AMP_N domain-containing protein); A0A182PLX1 (PC4 domain-containing protein); A0A182PMV6 (M16C_associated domain-containing protein); A0A182PN92 (G_PROTEIN_RECEP_F2_4 domain-containing protein); A0A182PN93 (Uncharacterized protein); A0A182PN94 (Uncharacterized protein); A0A182PNP2 (Uncharacterized protein); A0A182PNQ4 (Uncharacterized protein); A0A182PNV0 (Uncharacterized protein); A0A182PPN8 (Uncharacterized protein); A0A182PQ92 (HIT domain-containing protein); A0A182PRA0 (Uncharacterized protein); A0A182PRG4 (Peptidase_M13_N domain-containing protein); A0A182PSG3 (THAP-type domain-containing protein); A0A182PT83 (Peptidase_M3 domain-containing protein); A0A182PTH8 (Peptidase_S9 domain-containing protein); A0A182PUL1 (Uncharacterized protein); A0A182PV49 (Uncharacterized protein); A0A182PWH1 (Uncharacterized protein) -> Mixed, incl. Calcitonin receptor activity, and Prolyl oligopeptidase family
A0A182P0D4 (Neprilysin, neutral endopeptidase 3); A0A182P115 (EamA domain-containing protein); A0A182P193 (Uncharacterized protein); A0A182P2T7 (DPPIV_N domain-containing protein); A0A182P2T8 (Uncharacterized protein); A0A182P2Z4 (Uncharacterized protein); A0A182P3X2 (Uncharacterized protein); A0A182P412 (Uncharacterized protein); A0A182P4C9 (Neprilysin, neutral endopeptidase 1); A0A182P744 (Uncharacterized protein); A0A182P9R2 (Neprilysin, neutral endopeptidase 2); A0A182PBU5 (Uncharacterized protein); A0A182PCB4 (Aminopeptidase); A0A182PH77 (G_PROTEIN_RECEP_F2_4 domain-containing protein); A0A182PH78 (G_PROTEIN_RECEP_F2_3 domain-containing protein); A0A182PKY7 (Uncharacterized protein); A0A182PL08 (AMP_N domain-containing protein); A0A182PLX1 (PC4 domain-containing protein); A0A182PMV6 (M16C_associated domain-containing protein); A0A182PN92 (G_PROTEIN_RECEP_F2_4 domain-containing protein); A0A182PN93 (Uncharacterized protein); A0A182PN94 (Uncharacterized protein); A0A182PNP2 (Uncharacterized protein); A0A182PNQ4 (Uncharacterized protein); A0A182PPN8 (Uncharacterized protein); A0A182PQ92 (HIT domain-containing protein); A0A182PRA0 (Uncharacterized protein); A0A182PRG4 (Peptidase_M13_N domain-containing protein); A0A182PTH8 (Peptidase_S9 domain-containing protein); A0A182PUL1 (Uncharacterized protein); A0A182PV49 (Uncharacterized protein); A0A182PWH1 (Uncharacterized protein) -> Mixed, incl. Calcitonin receptor activity, and Peptidase M13
A0A182P0D4 (Neprilysin, neutral endopeptidase 3); A0A182P115 (EamA domain-containing protein); A0A182P193 (Uncharacterized protein); A0A182P2Z4 (Uncharacterized protein); A0A182P4C9 (Neprilysin, neutral endopeptidase 1); A0A182P744 (Uncharacterized protein); A0A182P9R2 (Neprilysin, neutral endopeptidase 2); A0A182PBU5 (Uncharacterized protein); A0A182PCB4 (Aminopeptidase); A0A182PKY7 (Uncharacterized protein); A0A182PL08 (AMP_N domain-containing protein); A0A182PLX1 (PC4 domain-containing protein); A0A182PMV6 (M16C_associated domain-containing protein); A0A182PNP2 (Uncharacterized protein); A0A182PNQ4 (Uncharacterized protein); A0A182PRG4 (Peptidase_M13_N domain-containing protein) -> Peptidase M13, and Creatinase/Aminopeptidase P/Spt16, N-terminal
A0A182P0D4 (Neprilysin, neutral endopeptidase 3); A0A182P2Z4 (Uncharacterized protein); A0A182P4C9 (Neprilysin, neutral endopeptidase 1); A0A182P744 (Uncharacterized protein); A0A182P9R2 (Neprilysin, neutral endopeptidase 2); A0A182PBU5 (Uncharacterized protein); A0A182PCB4 (Aminopeptidase); A0A182PKY7 (Uncharacterized protein); A0A182PNP2 (Uncharacterized protein); A0A182PNQ4 (Uncharacterized protein); A0A182PRG4 (Peptidase_M13_N domain-containing protein) -> Peptidase M13, and Aminopeptidase P
A0A182P2Z4 (Uncharacterized protein); A0A182P744 (Uncharacterized protein); A0A182PKY7 (Uncharacterized protein); A0A182PNP2 (Uncharacterized protein); A0A182PNQ4 (Uncharacterized protein); A0A182PRG4 (Peptidase_M13_N domain-containing protein) -> Peptidase M13, and Aminopeptidase P
A0A182P115 (EamA domain-containing protein); A0A182P193 (Uncharacterized protein); A0A182PL08 (AMP_N domain-containing protein); A0A182PLX1 (PC4 domain-containing protein); A0A182PMV6 (M16C_associated domain-containing protein) -> Creatinase/Aminopeptidase P/Spt16, N-terminal, and EamA domain
A0A182P2T7 (DPPIV_N domain-containing protein); A0A182P2T8 (Uncharacterized protein); A0A182P3X2 (Uncharacterized protein); A0A182P412 (Uncharacterized protein); A0A182PH77 (G_PROTEIN_RECEP_F2_4 domain-containing protein); A0A182PH78 (G_PROTEIN_RECEP_F2_3 domain-containing protein); A0A182PN92 (G_PROTEIN_RECEP_F2_4 domain-containing protein); A0A182PN93 (Uncharacterized protein); A0A182PN94 (Uncharacterized protein); A0A182PPN8 (Uncharacterized protein); A0A182PQ92 (HIT domain-containing protein); A0A182PRA0 (Uncharacterized protein); A0A182PTH8 (Peptidase_S9 domain-containing protein); A0A182PUL1 (Uncharacterized protein); A0A182PV49 (Uncharacterized protein); A0A182PWH1 (Uncharacterized protein) -> Calcitonin receptor activity, and Dipeptidylpeptidase IV, N-terminal domain
